Organism: Arabidopsis thaliana
Source: MapMan bin assignment (Mercator4 X4, Ensembl Plants 39)

Arginase (1):
- ARGAH2 (Arginase/deacetylase superfamily protein)

Urease accessory protein activities (3):
- UREG (urease accessory protein G)
- UREF (urease accessory protein F)
- URED (urease accessory protein D)

MapMan bin: Amino acid metabolism > degradation > arginine
Identifier: 4.2.1
Parent bin: Amino acid metabolism > degradation
Child terms with annotated genes: Amino acid metabolism > degradation > arginine > arginase (1); Amino acid metabolism > degradation > arginine > urease accessory protein activities (3)
